Glycine biosynthesis in Lachnoanaerobaculum gingivalis

Class: Amino-acid biosynthesis. Proteins placed by automatic annotation (unreviewed entries).

Sub-pathway: glycine from L-serine
Step 1 of 1: glycine hydroxymethyltransferase (EC 2.1.2.1). Genes: glyA (EHV10_01730, A0A3P3R1N5)
  (6R)-5,10-methylene-5,6,7,8-tetrahydrofolate + glycine + H2O = (6S)-5,6,7,8-tetrahydrofolate + L-serine [RHEA:15481]
